Organism: Sphingomonas parva (ex Maeng et al. 2020). Proteins placed by automatic annotation (unreviewed entries).

Sub-pathway: adenosylcobalamin from cob(II)yrinate a,c-diamide
Step 2 of 7: corrinoid adenosyltransferase (EC 2.5.1.17). Genes: E2493_01975 (A0A4Y8ZVI3)
  2 cob(II)alamin + reduced [electron-transfer flavoprotein] + 2 ATP = 2 adenosylcob(III)alamin + 2 triphosphate + oxidized [electron-transfer flavoprotein] + 3 H(+) [RHEA:28671]
  2 cob(II)yrinate a,c diamide + reduced [electron-transfer flavoprotein] + 2 ATP = 2 adenosylcob(III)yrinate a,c-diamide + 2 triphosphate + oxidized [electron-transfer flavoprotein] + 3 H(+) [RHEA:11528]

Pathway: adenosylcobalamin biosynthesis (cofactor biosynthesis) in Sphingomonas parva (ex Maeng et al. 2020).
